Carbohydrate metabolism > plastidial glycolysis > triosephosphate isomerase
Zea mays, MapMan bin assignment (MapMan store resource 537)

Identifier: 3.12.3
Parent bin: Carbohydrate metabolism > plastidial glycolysis

Genes assigned to this bin (2):
- LOC100191222 (Triosephosphate isomerase)
- LOC100193000 (uncharacterized LOC100193000)
